# Protein homeostasis > proteolysis > serine-type peptidase activities > S49-class plastidial protease (SppA)

Organism: Durio zibethinus
Source: MapMan bin assignment (PLAZA 5.0)

Genes assigned to this bin (2):
- Duzib084G0277
- Duzib205G0774

Identifier: 19.4.2.5
Parent bin: Protein homeostasis > proteolysis > serine-type peptidase activities
